UMP biosynthesis via de novo pathway in Paracandidimonas soli

Class: Pyrimidine metabolism. Proteins placed by automatic annotation (unreviewed entries).

Sub-pathway: (S)-dihydroorotate from bicarbonate
Step 1 of 3: carbamoyl-phosphate synthase (glutamine-hydrolyzing) (EC 6.3.5.5); glutaminase (EC 3.5.1.2). Genes: carA (EV686_101554, A0A4R3VGZ4)
  hydrogencarbonate + L-glutamine + 2 ATP + H2O = carbamoyl phosphate + L-glutamate + 2 ADP + phosphate + 2 H(+) [RHEA:18633]
  L-glutamine + H2O = L-glutamate + NH4(+) [RHEA:15889]
Step 1 of 3: carbamoyl-phosphate synthase (glutamine-hydrolyzing) (EC 6.3.5.5); carbamoyl-phosphate synthase (ammonia) (EC 6.3.4.16). Genes: carB (EV686_101555, A0A4R3VGE2)
  hydrogencarbonate + L-glutamine + 2 ATP + H2O = carbamoyl phosphate + L-glutamate + 2 ADP + phosphate + 2 H(+) [RHEA:18633]
  hydrogencarbonate + NH4(+) + 2 ATP = carbamoyl phosphate + 2 ADP + phosphate + 2 H(+) [RHEA:18029]
Step 2 of 3: aspartate carbamoyltransferase (EC 2.1.3.2). Genes: EV686_102628 (A0A4R3VDE3)
  carbamoyl phosphate + L-aspartate = N-carbamoyl-L-aspartate + phosphate + H(+) [RHEA:20013]
Step 3 of 3: dihydroorotase (EC 3.5.2.3). Genes: pyrC (EV686_10613, A0A4R3UXV8)
  (S)-dihydroorotate + H2O = N-carbamoyl-L-aspartate + H(+) [RHEA:24296]

Sub-pathway: orotate from (S)-dihydroorotate (quinone route)
Step 1 of 1: dihydroorotate dehydrogenase (quinone) (EC 1.3.5.2). Genes: pyrD (EV686_11132, A0A4R3USE5)
  (S)-dihydroorotate + a quinone = orotate + a quinol [RHEA:30187]

Sub-pathway: UMP from orotate
Step 1 of 2: orotate phosphoribosyltransferase (EC 2.4.2.10). Genes: pyrE (EV686_10549, A0A4R3V476)
  orotidine 5'-phosphate + diphosphate = orotate + 5-phospho-alpha-D-ribose 1-diphosphate [RHEA:10380]
Step 2 of 2: orotidine-5'-phosphate decarboxylase (EC 4.1.1.23). Genes: pyrF (EV686_101696, A0A4R3VHC9)
  orotidine 5'-phosphate + H(+) = UMP + CO2 [RHEA:11596]
